Protoporphyrin-IX biosynthesis in Bipolaris maydis ATCC 48331

Class: Porphyrin-containing compound metabolism. Proteins placed by automatic annotation (unreviewed entries).

Sub-pathway: 5-aminolevulinate from glycine
Step 1 of 1: 5-aminolevulinate synthase (EC 2.3.1.37). Genes: COCC4DRAFT_131055 (N4XIH1)
  succinyl-CoA + glycine + H(+) = 5-aminolevulinate + CO2 + CoA [RHEA:12921]

Sub-pathway: coproporphyrinogen-III from 5-aminolevulinate
Step 1 of 4: porphobilinogen synthase (EC 4.2.1.24). Genes: COCC4DRAFT_150182 (N4WWR0)
  2 5-aminolevulinate = porphobilinogen + 2 H2O + H(+) [RHEA:24064]
Step 4 of 4: uroporphyrinogen decarboxylase (EC 4.1.1.37). Genes: COCC4DRAFT_58657 (N4X414)
  uroporphyrinogen III + 4 H(+) = coproporphyrinogen III + 4 CO2 [RHEA:19865]
  uroporphyrinogen I + 4 H(+) = coproporphyrinogen I + 4 CO2 [RHEA:31239]

Sub-pathway: protoporphyrin-IX from protoporphyrinogen-IX
Step 1 of 1: protoporphyrinogen oxidase (EC 1.3.3.4). Genes: COCC4DRAFT_197184 (N4XDW0)
  protoporphyrinogen IX + 3 O2 = protoporphyrin IX + 3 H2O2 [RHEA:25576]

Not placed at a step:
Other members. Genes: COCC4DRAFT_203272 (N4WQV3), COCC4DRAFT_172825 (N4WRW9), COCC4DRAFT_192706 (N4X4U2)
